A KEGG organism pathway
Organism: Yokenella regensburgei (Prokaryotes > Bacteria > Enterobacteria > Yokenella)
Projected from a reference pathway through KEGG orthologs, so not all of it need apply to this organism.

## Reactions
* L-Glutamate => L-Glutamyl 5-phosphate. ATP + L-Glutamate <=> ADP + L-Glutamyl 5-phosphate (R00239, EC 2.7.2.11). Catalysed by glutamate 5-kinase: proB (HEC60_22355).
* L-Glutamyl 5-phosphate => L-Glutamate 5-semialdehyde. L-Glutamate 5-semialdehyde + Orthophosphate + NADP+ <=> L-Glutamyl 5-phosphate + NADPH + H+ (R03313, EC 1.2.1.41). Catalysed by glutamate-5-semialdehyde dehydrogenase: proA (HEC60_22360).

The pathway described above: Carbapenem biosynthesis - Yokenella regensburgei
KEGG pathway yre00332
Class: Metabolism > Biosynthesis of other secondary metabolites
